Carbohydrate metabolism > starch metabolism > biosynthesis > starch synthase activities > starch synthase (SSIV)
Zea mays, MapMan bin assignment (PLAZA 5.0)

Identifier: 3.2.2.4.4
Parent bin: Carbohydrate metabolism > starch metabolism > biosynthesis > starch synthase activities

Genes assigned to this bin (1):
- LOC100170236 (starch synthase IV)
